EMBL GEMs Singulisphaera acidiphila DSM 18658: Pyruvate metabolism
Organism: Singulisphaera acidiphila DSM 18658
10 reactions and 13 genes.
The model file names no subsystems; reactions are grouped by the subsystem or pathway that their identifiers have in BiGG, VMH, KEGG or MetaCyc, so a group may be only a fragment of its pathway.

1. Acetate kinase (ACKr), EC 2.7.2.15
   Acetate + ATP ⇌ Acetyl phosphate + ADP  (cytosol)
   Genes: WP_015245311.1 or WP_015245546.1

2. Acetyl-CoA synthetase (ACS), EC 6.2.1.1
   Acetate + ATP + CoA → Acetyl-CoA + AMP + Diphosphate  (cytosol)
   Genes: WP_015245234.1 or WP_015245815.1

3. Aldose reductase (acetol) (ALR3)
   Acetol + H+ + NADPH → (S)-Propane-1,2-diol + NADP+  (cytosol)

4. Lactate racemase (LacR), EC 5.1.2.1
   L-Lactate ⇌ D-Lactate  (cytosol)
   Genes: WP_015243900.1

5. D-lactate dehydrogenase (LDH_D), EC 1.1.1.28
   D-Lactate + NAD+ ⇌ H+ + NADH + Pyruvate  (cytosol)
   Genes: WP_015246227.1

6. Pyruvate flavodoxin oxidoreductase (PFOR), EC 1.2.7.-, 1.2.7.1
   CoA + H+ + Pyruvate + Flavodoxin (oxidized) - obsolete → Acetyl-CoA + CO2 + Flavodoxin (reduced) - obsolete  (cytosol)
   Genes: WP_015243999.1 and WP_015244774.1

7. Pyruvate decarboxylase (PYRDC), EC 4.1.1.1
   H+ + Pyruvate → Acetaldehyde + CO2  (cytosol)
   Genes: WP_015244980.1

8. Alcohol dehydrogenase  reverse rxn  acetaldehyde   ethanol (ALCD2ir), EC 1.1.1.71
   Acetaldehyde + H+ + NADH → Ethanol + NAD+  (cytosol)
   Genes: WP_015244367.1 or WP_015248041.1

9. Alcohol dehydrogenase (ethanol) (ALCD2x), EC 1.1.1.71
   Ethanol + NAD+ ⇌ Acetaldehyde + H+ + NADH  (cytosol)
   Genes: WP_015244367.1 or WP_015248041.1

10. Sodium transport out via ABC system (NAabcO), EC 3.6.3.15, 3.6.3.7
   ATP [cytosol] + H2O [cytosol] + Sodium [cytosol] → ADP [cytosol] + H+ [cytosol] + Phosphate [cytosol] + Sodium [extracellular space]
   Genes: WP_015249272.1 and WP_015249273.1

Genes: WP_015245311.1, WP_015245546.1, WP_015245234.1, WP_015245815.1, WP_015244367.1, WP_015248041.1, WP_015243900.1, WP_015246227.1, WP_015249272.1, WP_015249273.1, WP_015243999.1, WP_015244774.1, WP_015244980.1